One subsystem of EMBL GEMs Marinobacter adhaerens HP15, a genome-scale metabolic model of Marinobacter adhaerens HP15: 3 reactions and 3 genes.
The model file names no subsystems; reactions are grouped by the subsystem or pathway that their identifiers have in BiGG, VMH, KEGG or MetaCyc, so a group may be only a fragment of its pathway.

reaction | equation | compartment | EC | gene rule | PMID
Glycerate kinase | ATP + (R)-Glycerate => 3-Phospho-D-glycerate + ADP + H+ | cytosol | 2.7.1.31 | WP_014576611.1 | -
Glycolate dehydrogenase (NAD) | Glyoxylate + H+ + NADH => Glycolate + NAD+ | cytosol | 1.1.1.79 | KQ249_RS10875 or KQ249_RS02950 | -
Glycolate dehydrogenase (NADP) | Glyoxylate + H+ + NADPH => Glycolate + NADP+ | cytosol | 1.1.1.79 | KQ249_RS02950 | -

Subsystem: Glyoxylate Metabolism